Amino acid metabolism > degradation > lysine
Tripterygium wilfordii, MapMan bin assignment (PLAZA 5.0)

Identifier: 4.2.4
Parent bin: Amino acid metabolism > degradation
Child terms with annotated genes: Amino acid metabolism > degradation > lysine > bifunctional lysine ketoglutarate reductase and saccharopine dehydrogenase (2); Amino acid metabolism > degradation > lysine > piperideine-6-carboxylate dehydrogenase (1); Amino acid metabolism > degradation > lysine > D-2-hydroxyglutarate synthase (1); Amino acid metabolism > degradation > lysine > D-2-hydroxyglutarate dehydrogenase (1)

Amino acid metabolism > degradation > lysine > bifunctional lysine ketoglutarate reductase and saccharopine dehydrogenase (2):
- TWI63G0157
- TWI63G0842

Amino acid metabolism > degradation > lysine > piperideine-6-carboxylate dehydrogenase (1):
- TWI14G1137

Amino acid metabolism > degradation > lysine > D-2-hydroxyglutarate synthase (1):
- TWI18G0549

Amino acid metabolism > degradation > lysine > D-2-hydroxyglutarate dehydrogenase (1):
TWI60G1562
